# Carbohydrate metabolism > plastidial glycolysis > pyruvate kinase

Organism: Cenchrus purpureus
Source: MapMan bin assignment (PLAZA 5.0)

Genes assigned to this bin (13):
GWHGAORA009526, GWHGAORA009561, GWHGAORA019143, GWHGAORA019994, GWHGAORA028398, GWHGAORA028423, GWHGAORA032188, GWHGAORA044231, GWHGAORA046869, GWHGAORA050574, GWHGAORA051463, GWHGAORA052713, GWHGAORA064857

Identifier: 3.12.8
Parent bin: Carbohydrate metabolism > plastidial glycolysis
